Pathway: Acute myeloid leukemia - Eumetopias jubatus (Steller sea lion)
KEGG pathway eju05221
Organism: Eumetopias jubatus (Steller sea lion) (Eukaryotes > Animals > Mammals > Carnivora)
Projected from a reference pathway through KEGG orthologs, so not all of it need apply to this organism.
Class: Human Diseases > Cancer: specific types

Acute myeloid leukemia (AML) is a disease that is characterized by uncontrolled proliferation of clonal neoplastic cells and accumulation in the bone marrow of blasts with an impaired differentiation program. AML accounts for approximately 80% of all adult leukemias and remains the most common cause of leukemia death. Two major types of genetic events have been described that are crucial for leukemic transformation. A proposed necessary first event is disordered cell growth and upregulation of cell survival genes. The most common of these activating events were observed in the RTK Flt3, in N-Ras and K-Ras, in Kit, and sporadically in other RTKs. Alterations in myeloid transcription factors governing hematopoietic differentiation provide second necessary event for leukemogenesis. Transcription factor fusion proteins such as AML-ETO, PML-RARalpha or PLZF-RARalpha block myeloid cell differentiation by repressing target genes. In other cases, the transcription factors themselves are mutated.

## Interactions and regulation (reference wiring, genes placed by orthology)
KIT activates PIK3CB group (PIK3CB, PIK3CA, PIK3CD, PIK3R3, PIK3R1, PIK3R2), GRB2 and STAT3/STAT5B/114201340 [STAT5A].
GRB2 activates SOS2/SOS1.
SOS2/SOS1 activates HRAS/KRAS/NRAS.
HRAS/KRAS/NRAS activates PIK3CB group and BRAF/RAF1/ARAF.
PIK3CB group is linked to AKT2 group (AKT2, AKT1, AKT3, 114203265 [AKT]) via Phosphatidylinositol-3,4,5-trisphosphate.
AKT2 group activates CHUK/IKBKB/IKBKG and MTOR by phosphorylation.
AKT2 group inhibits BAD by phosphorylation.
CHUK/IKBKB/IKBKG acts indirectly on NFKB1/RELA.
MTOR activates RPS6KB1/RPS6KB2.
MTOR inhibits EIF4EBP1.
BRAF/RAF1/ARAF activates MAP2K1/MAP2K2 by phosphorylation.
MAP2K1/MAP2K2 activates MAPK1/MAPK3 by phosphorylation.
STAT3/STAT5B/114201340 [STAT5A] induces expression of PIM1 and PIM2.
FLT3 activates PIK3CB group, GRB2 and STAT3/STAT5B/114201340 [STAT5A].
FLT3 inhibits CEBPA and SPI1.
SPI1 has lost its interaction with CD14, ITGAM and FCGR1A.
CEBPA has lost its interaction with PER2.
NRAS activates PIK3CB group and BRAF/RAF1/ARAF.
KRAS activates PIK3CB group and BRAF/RAF1/ARAF.
RUNX1 has lost its interaction with CSF1R, MPO, CSF2 and IL3.
RUNX1/RUNX1T1 inhibits CEBPA and SPI1.
RUNX1/RUNX1T1 induces expression of JUP.
JUP induces expression of CCND1, MYC and PPARD.
JUP binds TCF7 group (TCF7, TCF7L1, TCF7L2, LEF1, 114202904 [TCF7L2]).
SPI1 has lost its interaction with CSF1R.
RARA/PML induces expression of CCNA2/CCNA1/114222701 [CCNA], JUP, RARA/ZBTB16 and MYC.
RARA/PML inhibits SPI1.
RARA/PML represses expression of CEBPE and BCL2A1.
RARA/ZBTB16 induces expression of CCNA2/CCNA1/114222701 [CCNA] and JUP.
RARA/ZBTB16 represses expression of DUSP6.

## Genes
PIK3CB (114205617): phosphatidylinositol 4,5-bisphosphate 3-kinase catalytic subunit beta isoform isoform X1 [K00922; EC 2.7.1.153]
PIK3CA (114206954): phosphatidylinositol 4,5-bisphosphate 3-kinase catalytic subunit alpha isoform [K00922; EC 2.7.1.153]
PIK3CD (114213130): phosphatidylinositol 4,5-bisphosphate 3-kinase catalytic subunit delta isoform isoform X1 [K00922; EC 2.7.1.153]
BAD (114220328): bcl2-associated agonist of cell death [K02158]
BCL2A1 (114201255): hematopoietic Bcl-2-related protein A1 [K02162]
NFKB1 (114199341): nuclear factor NF-kappa-B p105 subunit isoform X1 [K02580]
TCF7 (114209512): transcription factor 7 isoform X1 [K02620]
PER2 (114210826): period circadian protein 2 [K02633]
PIK3R3 (114224308): phosphatidylinositol 3-kinase regulatory subunit gamma [K02649]
PIK3R1 (114224631): phosphatidylinositol 3-kinase regulatory subunit alpha isoform X1 [K02649]
PIK3R2 (114226659): phosphatidylinositol 3-kinase regulatory subunit beta [K02649]
HRAS (114201560): GTPase HRas isoform X1 [K02833]
SOS2 (114211897): son of sevenless homolog 2 [K03099]
SOS1 (114219700): son of sevenless homolog 1 isoform X1 [K03099]
GRB2 (114216301): growth factor receptor-bound protein 2 [K04364]
BRAF (114211580): serine/threonine-protein kinase B-raf isoform X1 [K04365; EC 2.7.11.1]
RAF1 (114207692): RAF proto-oncogene serine/threonine-protein kinase isoform X1 [K04366; EC 2.7.11.1]
MAP2K1 (114206298): dual specificity mitogen-activated protein kinase kinase 1 [K04368; EC 2.7.12.2]
MAP2K2 (114226331): dual specificity mitogen-activated protein kinase kinase 2 [K04369; EC 2.7.12.2]
MAPK1 (114202353): mitogen-activated protein kinase 1 [K04371; EC 2.7.11.24]
MAPK3 (114214409): mitogen-activated protein kinase 3 [K04371; EC 2.7.11.24]
MYC (114211166): myc proto-oncogene protein isoform X1 [K04377]
CD14 (114209490): LOW QUALITY PROTEIN: monocyte differentiation antigen CD14 [K04391]
114203265: RAC-beta serine/threonine-protein kinase [K04456; EC 2.7.11.1]
AKT2 (114203268): RAC-beta serine/threonine-protein kinase [K04456; EC 2.7.11.1]
AKT1 (114206518): RAC-alpha serine/threonine-protein kinase isoform X1 [K04456; EC 2.7.11.1]
AKT3 (114215523): RAC-gamma serine/threonine-protein kinase isoform X1 [K04456; EC 2.7.11.1]
CHUK (114205217): inhibitor of nuclear factor kappa-B kinase subunit alpha isoform X1 [K04467; EC 2.7.11.10]
TCF7L1 (114223462): transcription factor 7-like 1 [K04490]
TCF7L2 (114202903): transcription factor 7-like 2 isoform X1 [K04491]
114202904: transcription factor 7-like 2 isoform X1 [K04491]
LEF1 (114222653): lymphoid enhancer-binding factor 1 isoform X1 [K04492]
CCND1 (114220310): G1/S-specific cyclin-D1 [K04503]
PPARD (114222174): peroxisome proliferator-activated receptor delta [K04504]
RPS6KB1 (114213794): ribosomal protein S6 kinase beta-1 [K04688; EC 2.7.11.1]
RPS6KB2 (114220439): ribosomal protein S6 kinase beta-2 isoform X1 [K04688; EC 2.7.11.1]
STAT3 (114201341): signal transducer and activator of transcription 3 isoform X1 [K04692]
PIM1 (114222177): serine/threonine-protein kinase pim-1 [K04702; EC 2.7.11.1]
RELA (114220346): transcription factor p65 [K04735]
IL3 (114209410): interleukin 3 [K04736]
CSF1R (114211906): macrophage colony-stimulating factor 1 receptor [K05090; EC 2.7.10.1]
KIT (114206819): mast/stem cell growth factor receptor Kit isoform X1 [K05091; EC 2.7.10.1]
FLT3 (114212788): receptor-type tyrosine-protein kinase FLT3 isoform X1 [K05092; EC 2.7.10.1]
CSF2 (114209409): granulocyte-macrophage colony-stimulating factor [K05427]
ITGAM (114214337): integrin alpha-M isoform X1 [K06461]
FCGR1A (114197301): high affinity immunoglobulin gamma Fc receptor I [K06498]
CCNA2 (114208231): cyclin-A2 [K06627]
CCNA1 (114211510): cyclin-A1 [K06627]
114222701: LOW QUALITY PROTEIN: cyclin-A1-like [K06627]
MTOR (114213180): serine/threonine-protein kinase mTOR isoform X1 [K07203; EC 2.7.11.1]
EIF4EBP1 (114202233): eukaryotic translation initiation factor 4E-binding protein 1 [K07205]
IKBKB (114224851): inhibitor of nuclear factor kappa-B kinase subunit beta isoform X1 [K07209; EC 2.7.11.10]
IKBKG (114203804): NF-kappa-B essential modulator [K07210]
KRAS (114216565): GTPase KRas isoform X1 [K07827]
NRAS (114207931): GTPase NRas [K07828]
RUNX1 (114218980): runt-related transcription factor 1 [K08367]
RARA (114198489): retinoic acid receptor alpha [K08527]
PIM2 (114216833): serine/threonine-protein kinase pim-2 [K08806; EC 2.7.11.1]
ARAF (114216801): serine/threonine-protein kinase A-Raf [K08845; EC 2.7.11.1]
CEBPA (114224343): CCAAT/enhancer binding protein (C/EBP), alpha [K09055]
SPI1 (114215257): transcription factor PU.1 [K09438]
CEBPE (114217988): CCAAT/enhancer binding protein (C/EBP), epsilon [K10051]
RUNX1T1 (114215712): CBFA2/RNUX1 translocation partner 1 [K10053]
PML (114206500): protein PML isoform X1 [K10054; EC 2.3.2.-]
ZBTB16 (114211309): zinc finger and BTB domain-containing protein 16 [K10055]
JUP (114201378): junction plakoglobin [K10056]
MPO (114213918): myeloperoxidase [K10789; EC 1.11.2.2]
114201340: signal transducer and activator of transcription 5A [K11223]
STAT5B (114201399): signal transducer and activator of transcription 5B isoform X1 [K11224]
DUSP6 (114211024): dual specificity protein phosphatase 6 [K21946; EC 3.1.3.16, 3.1.3.48]
